2172545.9 (emmamglass/ProbioticsAndWomensHealth): Terpenoid backbone biosynthesis
Organism: Streptococcus halitosis
10 reactions and 7 genes.
The model file names no subsystems; reactions are grouped by the subsystem or pathway that their identifiers have in BiGG, VMH, KEGG or MetaCyc, so a group may be only a fragment of its pathway.
Gene identifiers with a prefix, such as strn:SNAG_1501, appear to be sequence matches in KEGG and can belong to other species.

1. Hydroxymethylglutaryl-Coa Reductase (rxn37685_c), EC 1.1.1.88
   Mevalonic acid + 2 NAD + CoA <=> HMG-CoA + 2 NADH + 2 H+  (cytosol)
   Genes: strn:SNAG_1501

2. Atp:(R)-5-Phosphomevalonate Phosphotransferase (rxn20592_c), EC 2.7.4.2
   5-phosphomevalonate + ATP + H+ <=> ADP + 5-diphosphomevalonate  (cytosol)
   Genes: sor:SOR_1629

3. Atp:(R)-5-Diphosphomevalonate Carboxy-Lyase (Adding Atp; Isopentenyl-Diphosphate-Forming) (rxn00829_c), EC 4.1.1.33
   5-diphosphomevalonate + ATP => Isopentenyldiphosphate + ADP + Phosphate + CO2  (cytosol)
   Genes: sgw:D7D53_00735

4. Isopentenylpyrophosphate Isomerase (rxn19936_c), EC 5.3.3.2
   Isopentenyldiphosphate <=> DMAPP  (cytosol)
   Genes: snm:SP70585_0455

5. (2E,6E)-farnesyl diphosphate synthetase (rxn38135_c), EC 2.5.1.1
   Isopentenyldiphosphate + DMAPP => PPi + H+ + Geranyldiphosphate  (cytosol)
   Genes: spng:HMPREF1038_01212

6. (2E,6E)-farnesyl diphosphate synthase (rxn38104_c), EC 2.5.1.10
   Geranyldiphosphate + Isopentenyldiphosphate => Farnesyldiphosphate + PPi + H+  (cytosol)
   Genes: spng:HMPREF1038_01212

7. Trans,Trans-Farnesyl-Diphosphate:Isopentenyl-Diphosphate Farnesyltranstransferase (rxn38099_c), EC 2.5.1.29
   Isopentenyldiphosphate + Farnesyldiphosphate => Geranylgeranyl diphosphate + PPi + H+  (cytosol)
   Genes: spng:HMPREF1038_01212

8. Di-Trans,Poly-Cis-Decaprenyl-Diphosphate:Isopentenyl-Diphosphate (rxn32376_c), EC 2.5.1.31
   trans,trans,cis-Geranylgeranyl diphosphate + 7 Isopentenyldiphosphate => Bactoprenyl diphosphate + 7 PPi + 7 H+  (cytosol)
   Genes: stv:V470_08755

9. (E)-4-hydroxy-3-methylbut-2-en-1-yl diphosphate reductase (rxn26481_c), EC 1.17.1.2
   1-Hydroxy-2-methyl-2-butenyl 4-diphosphate + NADH + H+ => H2O + NAD + DMAPP  (cytosol)
   Genes: sth:STH1670

10. (E)-4-hydroxy-3-methylbut-2-en-1-yl diphosphate reductase (rxn19956_c), EC 1.17.1.2
   NADPH + H+ + 1-Hydroxy-2-methyl-2-butenyl 4-diphosphate => H2O + NADP + Isopentenyldiphosphate  (cytosol)
   Genes: sth:STH1670

Genes: strn:SNAG_1501, snm:SP70585_0455, sgw:D7D53_00735, stv:V470_08755, sor:SOR_1629, spng:HMPREF1038_01212, sth:STH1670